XMP biosynthesis via salvage pathway in Oceanomicrobium pacificus

Class: Purine metabolism. Proteins placed by automatic annotation (unreviewed entries).

Sub-pathway: XMP from xanthine
Step 1 of 1: xanthine phosphoribosyltransferase (EC 2.4.2.22); hypoxanthine phosphoribosyltransferase (EC 2.4.2.8). Genes: gpt (GSH16_11975, A0A6B0TQD7)
  XMP + diphosphate = xanthine + 5-phospho-alpha-D-ribose 1-diphosphate [RHEA:10800]
  IMP + diphosphate = hypoxanthine + 5-phospho-alpha-D-ribose 1-diphosphate [RHEA:17973]
  GMP + diphosphate = guanine + 5-phospho-alpha-D-ribose 1-diphosphate [RHEA:25424]
